Ubiquinone biosynthesis in Chromatium okenii

Class: Cofactor biosynthesis. Proteins placed by automatic annotation (unreviewed entries).

Member: 4-hydroxybenzoate polyprenyltransferase (EC 2.5.1.39). Genes: ubiA (CXB77_07390, A0A2S7XST9)
  all-trans-octaprenyl diphosphate + 4-hydroxybenzoate = 4-hydroxy-3-(all-trans-octaprenyl)benzoate + diphosphate [RHEA:27782]
Member: 2-methoxy-6-polyprenyl-1,4-benzoquinol methylase (EC 2.1.1.201); demethylmenaquinone methyltransferase (EC 2.1.1.163). Genes: ubiE (CXB77_02880, A0A2S7XV48)
  a 2-methoxy-6-(all-trans-polyprenyl)benzene-1,4-diol + S-adenosyl-L-methionine = a 5-methoxy-2-methyl-3-(all-trans-polyprenyl)benzene-1,4-diol + S-adenosyl-L-homocysteine + H(+) [RHEA:28286]
  a 2-demethylmenaquinol + S-adenosyl-L-methionine = a menaquinol + S-adenosyl-L-homocysteine + H(+) [RHEA:42640]
Member: 4-hydroxy-3-polyprenylbenzoate decarboxylase (EC 4.1.1.98). Genes: ubiD (CXB77_15845, A0A2S7XPB8), ubiD (CXB77_00505, A0A2S7XW26)
  a 4-hydroxy-3-(all-trans-polyprenyl)benzoate + H(+) = a 2-(all-trans-polyprenyl)phenol + CO2 [RHEA:41680]
Member: 3-demethylubiquinol 3-O-methyltransferase (EC 2.1.1.64); 2-polyprenyl-6-hydroxyphenol methylase (EC 2.1.1.222). Genes: ubiG (CXB77_14720, A0A2S7XNY5)
  a 3-demethylubiquinol + S-adenosyl-L-methionine = a ubiquinol + S-adenosyl-L-homocysteine + H(+) [RHEA:44380]
  a 3-(all-trans-polyprenyl)benzene-1,2-diol + S-adenosyl-L-methionine = a 2-methoxy-6-(all-trans-polyprenyl)phenol + S-adenosyl-L-homocysteine + H(+) [RHEA:31411]
Other members. Genes: ubiV (CXB77_14865, A0A2S7XNZ9), ubiU (CXB77_14870, A0A2S7XPV8), ubiJ (CXB77_02885, A0A2S7XUR2), ubiT (CXB77_01235, A0A2S7XUW0)
